One subsystem of EMBL GEMs Polynucleobacter duraquae MWH MoK4, a genome-scale metabolic model of Polynucleobacter duraquae MWH MoK4: 101 reactions and 35 genes.
The model file names no subsystems; reactions are grouped by the subsystem or pathway that their identifiers have in BiGG, VMH, KEGG or MetaCyc, so a group may be only a fragment of its pathway.

reaction | equation | compartment | EC | gene rule | PMID
3-oxoacyl-[acyl-carrier-protein] reductase (n-C4:0) | Acetoacetyl-ACP + H+ + NADPH <=> (3R)-3-Hydroxyacyl-[acyl-carrier protein] + NADP+ | cytosol | 1.1.1.100 | WP_046330159.1 or WP_046330562.1 | -
3-hydroxyacyl-[acyl-carrier-protein] dehydratase (n-C4:0) | (3R)-3-Hydroxyacyl-[acyl-carrier protein] => But-2-enoyl-[acyl-carrier protein] + H2O | cytosol | 4.2.1.58 | WP_046330453.1 | -
Enoyl-[acyl-carrier-protein] reductase (NADH) (n-C4:0) | But-2-enoyl-[acyl-carrier protein] + H+ + NADH => Butyryl-ACP (n-C4:0ACP) + NAD+ | cytosol | 2.3.1.- | WP_046329850.1 | -
3-oxoacyl-[acyl-carrier-protein] synthase (n-C6:0) | Butyryl-ACP (n-C4:0ACP) + H+ + Malonyl-[acyl-carrier protein] => 3-Oxohexanoyl-[acyl-carrier protein] + Acyl carrier protein + CO2 | cytosol | 2.3.1.86 | WP_046330560.1 or WP_082091870.1 | -
3-oxoacyl-[acyl-carrier-protein] reductase (n-C6:0) | 3-Oxohexanoyl-[acyl-carrier protein] + H+ + NADPH <=> (R)-3-Hydroxyhexanoyl-[acyl-carrier protein] + NADP+ | cytosol | 2.3.1.86 | WP_046330159.1 or WP_046330562.1 | -
3-hydroxyacyl-[acyl-carrier-protein] dehydratase (n-C6:0) | (R)-3-Hydroxyhexanoyl-[acyl-carrier protein] => H2O + Trans-Hex-2-enoyl-[acyl-carrier protein] | cytosol | 4.2.1.59 | WP_046330453.1 | -
Enoyl-[acyl-carrier-protein] reductase (NADH) (n-C6:0) | H+ + NADH + Trans-Hex-2-enoyl-[acyl-carrier protein] => Hexanoyl-ACP (n-C6:0ACP) + NAD+ | cytosol | 2.3.1.- | WP_046329850.1 | -
3-oxoacyl-[acyl-carrier-protein] synthase (n-C8:0) | H+ + Hexanoyl-ACP (n-C6:0ACP) + Malonyl-[acyl-carrier protein] => 3-Oxooctanoyl-[acyl-carrier protein] + Acyl carrier protein + CO2 | cytosol | 2.3.1.86 | WP_046330560.1 or WP_082091870.1 | -
3-oxoacyl-[acyl-carrier-protein] reductase (n-C8:0) | 3-Oxooctanoyl-[acyl-carrier protein] + H+ + NADPH <=> (R)-3-Hydroxyoctanoyl-[acyl-carrier protein] + NADP+ | cytosol | 2.3.1.86 | WP_046330159.1 or WP_046330562.1 | -
3-hydroxyacyl-[acyl-carrier-protein] dehydratase (n-C8:0) | (R)-3-Hydroxyoctanoyl-[acyl-carrier protein] => H2O + Trans-Oct-2-enoyl-[acyl-carrier protein] | cytosol | 4.2.1.59 | WP_046330453.1 | -
Enoyl-[acyl-carrier-protein] reductase (NADH) (n-C8:0) | H+ + NADH + Trans-Oct-2-enoyl-[acyl-carrier protein] => NAD+ + Octanoyl-ACP (n-C8:0ACP) | cytosol | 2.3.1.- | WP_046329850.1 | -
3-oxoacyl-[acyl-carrier-protein] synthase (n-C10:0) | H+ + Malonyl-[acyl-carrier protein] + Octanoyl-ACP (n-C8:0ACP) => 3-Oxodecanoyl-[acyl-carrier protein] + Acyl carrier protein + CO2 | cytosol | 2.3.1.86 | WP_046330560.1 or WP_082091870.1 | -
3-oxoacyl-[acyl-carrier-protein] reductase (n-C10:0) | 3-Oxodecanoyl-[acyl-carrier protein] + H+ + NADPH <=> (R)-3-Hydroxydecanoyl-[acyl-carrier protein] + NADP+ | cytosol | 2.3.1.86 | WP_046330159.1 or WP_046330562.1 | -
3-hydroxyacyl-[acyl-carrier-protein] dehydratase (n-C10:0) | (R)-3-Hydroxydecanoyl-[acyl-carrier protein] => H2O + Trans-Dec-2-enoyl-[acyl-carrier protein] | cytosol | 4.2.1.59 | WP_046330453.1 | -
Enoyl-[acyl-carrier-protein] reductase (NADH) (n-C10:0) | H+ + NADH + Trans-Dec-2-enoyl-[acyl-carrier protein] => Decanoyl-ACP (n-C10:0ACP) + NAD+ | cytosol | 2.3.1.- | WP_046329850.1 | -
3-oxoacyl-[acyl-carrier-protein] synthase (n-C12:0) | Decanoyl-ACP (n-C10:0ACP) + H+ + Malonyl-[acyl-carrier protein] => 3-Oxododecanoyl-[acyl-carrier protein] + Acyl carrier protein + CO2 | cytosol | 2.3.1.86 | WP_046330560.1 or WP_082091870.1 | -
3-oxoacyl-[acyl-carrier-protein] reductase (n-C12:0) | 3-Oxododecanoyl-[acyl-carrier protein] + H+ + NADPH <=> (R)-3-Hydroxydodecanoyl-[acyl-carrier protein] + NADP+ | cytosol | 2.3.1.86 | WP_046330159.1 or WP_046330562.1 | -
3-hydroxyacyl-[acyl-carrier-protein] dehydratase (n-C12:0) | (R)-3-Hydroxydodecanoyl-[acyl-carrier protein] => H2O + Trans-Dodec-2-enoyl-[acyl-carrier protein] | cytosol | 4.2.1.59 | WP_046330453.1 | -
Enoyl-[acyl-carrier-protein] reductase (NADH) (n-C12:0) | H+ + NADH + Trans-Dodec-2-enoyl-[acyl-carrier protein] => Dodecanoyl-ACP (n-C12:0ACP) + NAD+ | cytosol | 2.3.1.- | WP_046329850.1 | -
3-oxoacyl-[acyl-carrier-protein] synthase (n-C14:0) | Dodecanoyl-ACP (n-C12:0ACP) + H+ + Malonyl-[acyl-carrier protein] => 3-Oxotetradecanoyl-[acyl-carrier protein] + Acyl carrier protein + CO2 | cytosol | 2.3.1.86 | WP_046330560.1 or WP_082091870.1 | -
3-oxoacyl-[acyl-carrier-protein] reductase (n-C14:0) | 3-Oxotetradecanoyl-[acyl-carrier protein] + H+ + NADPH <=> (R)-3-Hydroxytetradecanoyl-[acyl-carrier protein] + NADP+ | cytosol | 2.3.1.86 | WP_046330159.1 or WP_046330562.1 | -
3-hydroxyacyl-[acyl-carrier-protein] dehydratase (n-C14:0) | (R)-3-Hydroxytetradecanoyl-[acyl-carrier protein] => H2O + Trans-Tetradec-2-enoyl-[acyl-carrier protein] | cytosol | 4.2.1.59 | WP_046330453.1 | -
Enoyl-[acyl-carrier-protein] reductase (NADH) (n-C14:0) | H+ + NADH + Trans-Tetradec-2-enoyl-[acyl-carrier protein] => Myristoyl-ACP (n-C14:0ACP) + NAD+ | cytosol | 2.3.1.- | WP_046329850.1 | -
3-oxoacyl-[acyl-carrier-protein] synthase (n-C16:0) | H+ + Malonyl-[acyl-carrier protein] + Myristoyl-ACP (n-C14:0ACP) => 3-Oxohexadecanoyl-[acyl-carrier protein] + Acyl carrier protein + CO2 | cytosol | 2.3.1.86 | WP_046330560.1 or WP_082091870.1 | -
3-oxoacyl-[acyl-carrier-protein] reductase (n-C16:0) | 3-Oxohexadecanoyl-[acyl-carrier protein] + H+ + NADPH <=> R-3-hydroxypalmitoyl-[acyl-carrier protein] + NADP+ | cytosol | 2.3.1.86 | WP_046330159.1 or WP_046330562.1 | -
3-hydroxyacyl-[acyl-carrier-protein] dehydratase (n-C16:0) | R-3-hydroxypalmitoyl-[acyl-carrier protein] => H2O + Trans-Hexadec-2-enoyl-[acyl-carrier protein] | cytosol | 4.2.1.59 | WP_046330453.1 | -
Enoyl-[acyl-carrier-protein] reductase (NADH) (n-C16:0) | H+ + NADH + Trans-Hexadec-2-enoyl-[acyl-carrier protein] => NAD+ + Palmitoyl-ACP (n-C16:0ACP) | cytosol | 1.3.1.9 | WP_046329850.1 | -
3-oxoacyl-[acyl-carrier-protein] synthase (n-C18:0) | H+ + Malonyl-[acyl-carrier protein] + Palmitoyl-ACP (n-C16:0ACP) => 3-Oxooctadecanoyl-[acyl-carrier protein] + Acyl carrier protein + CO2 | cytosol | 2.3.1.41 | WP_046330560.1 or WP_082091870.1 | -
3-oxoacyl-[acyl-carrier-protein] reductase (n-C18:0) | 3-Oxooctadecanoyl-[acyl-carrier protein] + H+ + NADPH <=> (R)-3-Hydroxyoctadecanoyl-[acyl-carrier protein] + NADP+ | cytosol | 1.1.1.100 | WP_046330159.1 or WP_046330562.1 | -
3-hydroxyacyl-[acyl-carrier-protein] dehydratase (n-C18:0) | (R)-3-Hydroxyoctadecanoyl-[acyl-carrier protein] => H2O + Trans-octadec-2-enoyl-[acyl-carrier protein] | cytosol | 4.2.1.61 | WP_046330453.1 | -
Enoyl-[acyl-carrier-protein] reductase (NADH) (n-C18:0) | H+ + NADH + Trans-octadec-2-enoyl-[acyl-carrier protein] => NAD+ + Octadecanoyl-ACP (n-C18:0ACP) | cytosol | 1.3.1.9 | WP_046329850.1 | -
Enoyl-[acyl-carrier-protein] reductase (NADPH) (n-C18:0) | H+ + NADPH + Trans-octadec-2-enoyl-[acyl-carrier protein] => NADP+ + Octadecanoyl-ACP (n-C18:0ACP) | cytosol | 1.3.1.10 | WP_046329850.1 | -
Enoyl-[acyl-carrier-protein] reductase (NADPH) (n-C16:0) | H+ + NADPH + Trans-Hexadec-2-enoyl-[acyl-carrier protein] => NADP+ + Palmitoyl-ACP (n-C16:0ACP) | cytosol | 1.3.1.10 | WP_046329850.1 | -
Enoyl-[acyl-carrier-protein] reductase (NADPH) (n-C14:0) | H+ + NADPH + Trans-Tetradec-2-enoyl-[acyl-carrier protein] => Myristoyl-ACP (n-C14:0ACP) + NADP+ | cytosol | 2.3.1.86 | WP_046329850.1 | -
Enoyl-[acyl-carrier-protein] reductase (NADPH) (n-C12:0) | H+ + NADPH + Trans-Dodec-2-enoyl-[acyl-carrier protein] => Dodecanoyl-ACP (n-C12:0ACP) + NADP+ | cytosol | 2.3.1.86 | WP_046329850.1 | -
Enoyl-[acyl-carrier-protein] reductase (NADPH) (n-C10:0) | H+ + NADPH + Trans-Dec-2-enoyl-[acyl-carrier protein] => Decanoyl-ACP (n-C10:0ACP) + NADP+ | cytosol | 2.3.1.86 | WP_046329850.1 | -
Trans-2-decenoyl-ACP isomerase | Trans-Dec-2-enoyl-[acyl-carrier protein] <=> Cis-dec-3-enoyl-[acyl-carrier protein] (n-C10:1) | cytosol | - | WP_046330453.1 | -
3-oxoacyl-[acyl-carrier-protein] synthase (n-C12:1) | Cis-dec-3-enoyl-[acyl-carrier protein] (n-C10:1) + H+ + Malonyl-[acyl-carrier protein] => 3-oxo-cis-dodec-5-enoyl-[acyl-carrier protein] + Acyl carrier protein + CO2 | cytosol | 2.3.1.41 | WP_046330560.1 or WP_082091870.1 | -
3-oxoacyl-[acyl-carrier-protein] reductase (n-C12:1) | 3-oxo-cis-dodec-5-enoyl-[acyl-carrier protein] + H+ + NADPH => (R)-3-hydroxy-cis-dodec-5-enoyl-[acyl-carrier protein] + NADP+ | cytosol | 1.1.1.100 | WP_046330159.1 or WP_046330562.1 | -
3-hydroxyacyl-[acyl-carrier-protein] dehydratase (n-C12:1) | (R)-3-hydroxy-cis-dodec-5-enoyl-[acyl-carrier protein] => H2O + Trans-3-cis-5-dodecenoyl-[acyl-carrier protein] | cytosol | 4.2.1.61 | WP_046330453.1 | -
Enoyl-[acyl-carrier-protein] reductase (NADH) (n-C12:1) | H+ + NADH + Trans-3-cis-5-dodecenoyl-[acyl-carrier protein] => Cis-dodec-5-enoyl-[acyl-carrier protein] (n-C12:1) + NAD+ | cytosol | 1.3.1.9 | WP_046329850.1 | -
3-oxoacyl-[acyl-carrier-protein] synthase (n-C14:1) | Cis-dodec-5-enoyl-[acyl-carrier protein] (n-C12:1) + H+ + Malonyl-[acyl-carrier protein] => 3-oxo-cis-myristol-7-eoyl-[acyl-carrier protein] + Acyl carrier protein + CO2 | cytosol | 2.3.1.41 | WP_046330560.1 or WP_082091870.1 | -
3-oxoacyl-[acyl-carrier-protein] reductase (n-C14:1) | 3-oxo-cis-myristol-7-eoyl-[acyl-carrier protein] + H+ + NADPH => (R)-3-hydroxy-cis-myristol-7-eoyl-[acyl-carrier protein] + NADP+ | cytosol | 1.1.1.100 | WP_046330159.1 or WP_046330562.1 | -
3-hydroxyacyl-[acyl-carrier-protein] dehydratase (n-C14:1) | (R)-3-hydroxy-cis-myristol-7-eoyl-[acyl-carrier protein] => H2O + Trans-3-cis-7-myristoleoyl-[acyl-carrier protein] | cytosol | 4.2.1.61 | WP_046330453.1 | -
Enoyl-[acyl-carrier-protein] reductase (NADH) (n-C14:1) | H+ + NADH + Trans-3-cis-7-myristoleoyl-[acyl-carrier protein] => NAD+ + Cis-tetradec-7-enoyl-[acyl-carrier protein] (n-C14:1) | cytosol | 1.3.1.9 | WP_046329850.1 | -
3-oxoacyl-[acyl-carrier-protein] synthase (n-C16:1) | H+ + Malonyl-[acyl-carrier protein] + Cis-tetradec-7-enoyl-[acyl-carrier protein] (n-C14:1) => 3-oxo-cis-palm-9-eoyl-[acyl-carrier protein] + Acyl carrier protein + CO2 | cytosol | 2.3.1.41 | WP_046330560.1 or WP_082091870.1 | -
3-oxoacyl-[acyl-carrier-protein] reductase (n-C16:1) | 3-oxo-cis-palm-9-eoyl-[acyl-carrier protein] + H+ + NADPH => (R)-3-hydroxy-cis-palm-9-eoyl-[acyl-carrier protein] + NADP+ | cytosol | 1.1.1.100 | WP_046330159.1 or WP_046330562.1 | -
3-hydroxyacyl-[acyl-carrier-protein] dehydratase (n-C16:1) | (R)-3-hydroxy-cis-palm-9-eoyl-[acyl-carrier protein] => H2O + Trans-3-cis-9-palmitoleoyl-[acyl-carrier protein] | cytosol | 4.2.1.61 | WP_046330453.1 | -
Enoyl-[acyl-carrier-protein] reductase (NADH) (n-C16:1) | H+ + NADH + Trans-3-cis-9-palmitoleoyl-[acyl-carrier protein] => Cis-hexadec-9-enoyl-[acyl-carrier protein] (n-C16:1) + NAD+ | cytosol | 1.3.1.9 | WP_046329850.1 | -
3-oxoacyl-[acyl-carrier-protein] synthase (n-C18:1) | H+ + Cis-hexadec-9-enoyl-[acyl-carrier protein] (n-C16:1) + Malonyl-[acyl-carrier protein] => 3-oxo-cis-vacc-11-enoyl-[acyl-carrier protein] + Acyl carrier protein + CO2 | cytosol | 2.3.1.179 | WP_046330560.1 or WP_082091870.1 | -
3-oxoacyl-[acyl-carrier-protein] reductase (n-C18:1) | 3-oxo-cis-vacc-11-enoyl-[acyl-carrier protein] + H+ + NADPH => (R)-3-hydroxy-cis-vacc-11-enoyl-[acyl-carrier protein] + NADP+ | cytosol | 1.1.1.100 | WP_046330159.1 or WP_046330562.1 | -
3-hydroxyacyl-[acyl-carrier-protein] dehydratase (n-C18:1) | (R)-3-hydroxy-cis-vacc-11-enoyl-[acyl-carrier protein] => H2O + Trans-3-cis-11-vacceoyl-[acyl-carrier protein] | cytosol | 4.2.1.61 | WP_046330453.1 | -
Enoyl-[acyl-carrier-protein] reductase (NADH) (n-C18:1) | H+ + NADH + Trans-3-cis-11-vacceoyl-[acyl-carrier protein] => NAD+ + Cis-octadec-11-enoyl-[acyl-carrier protein] (n-C18:1) | cytosol | 1.3.1.9 | WP_046329850.1 | -
Enoyl-[acyl-carrier-protein] reductase (NADPH) (n-C18:1) | H+ + NADPH + Trans-3-cis-11-vacceoyl-[acyl-carrier protein] => NADP+ + Cis-octadec-11-enoyl-[acyl-carrier protein] (n-C18:1) | cytosol | 1.3.1.10 | WP_046329850.1 | -
Enoyl-[acyl-carrier-protein] reductase (NADPH) (n-C16:1) | H+ + NADPH + Trans-3-cis-9-palmitoleoyl-[acyl-carrier protein] => Cis-hexadec-9-enoyl-[acyl-carrier protein] (n-C16:1) + NADP+ | cytosol | 1.3.1.10 | WP_046329850.1 | -
Enoyl-[acyl-carrier-protein] reductase (NADPH) (n-C14:1) | H+ + NADPH + Trans-3-cis-7-myristoleoyl-[acyl-carrier protein] => NADP+ + Cis-tetradec-7-enoyl-[acyl-carrier protein] (n-C14:1) | cytosol | 1.3.1.10 | WP_046329850.1 | -
Enoyl-[acyl-carrier-protein] reductase (NADPH) (n-C12:1) | H+ + NADPH + Trans-3-cis-5-dodecenoyl-[acyl-carrier protein] => Cis-dodec-5-enoyl-[acyl-carrier protein] (n-C12:1) + NADP+ | cytosol | 1.3.1.10 | WP_046329850.1 | -
Enoyl-[acyl-carrier-protein] reductase (NADPH) (n-C8:0) | H+ + NADPH + Trans-Oct-2-enoyl-[acyl-carrier protein] => NADP+ + Octanoyl-ACP (n-C8:0ACP) | cytosol | 2.3.1.86 | WP_046329850.1 | -
Enoyl-[acyl-carrier-protein] reductase (NADPH) (n-C6:0) | H+ + NADPH + Trans-Hex-2-enoyl-[acyl-carrier protein] => Hexanoyl-ACP (n-C6:0ACP) + NADP+ | cytosol | 2.3.1.86 | WP_046329850.1 | -
Enoyl-[acyl-carrier-protein] reductase (NADPH) (n-C4:0) | But-2-enoyl-[acyl-carrier protein] + H+ + NADPH => Butyryl-ACP (n-C4:0ACP) + NADP+ | cytosol | 2.3.1.86 | WP_046329850.1 | -
D-alanine-D-alanine ligase (reversible) | 2 D-Alanine + ATP <=> ADP + D-Alanyl-D-alanine + H+ + Phosphate | cytosol | 6.3.2.4 | WP_082091858.1 | -
UDP-N-acetylmuramoyl-L-alanyl-D-glutamyl-meso-2,6-diaminopimeloyl-D-alanyl-D-alanine synthetase | D-Alanyl-D-alanine + ATP + UDP-N-acetylmuramoyl-L-alanyl-D-gamma-glutamyl-meso-2,6-diaminopimelate => ADP + H+ + Phosphate + UDP-N-acetylmuramoyl-L-alanyl-D-glutamyl-meso-2,6-diaminopimeloyl-D-alanyl-D-alanine | cytosol | 6.3.2.10 | WP_046331040.1 | -
Phospho-N-acetylmuramoyl-pentapeptide-transferase (meso-2,6-diaminopimelate) | Undecaprenyl phosphate + UDP-N-acetylmuramoyl-L-alanyl-D-glutamyl-meso-2,6-diaminopimeloyl-D-alanyl-D-alanine => Undecaprenyl-diphospho-N-acetylmuramoyl-L-alanyl-D-glutamyl-meso-2,6-diaminopimeloyl-D-alanyl-D-alanine + UMP | cytosol | 2.7.8.13 | WP_046329459.1 | -
UDP-N-acetylglucosamine-N-acetylmuramyl-(pentapeptide)pyrophosphoryl-undecaprenol N-acetylglucosamine transferase | UDP-N-acetyl-D-glucosamine + Undecaprenyl-diphospho-N-acetylmuramoyl-L-alanyl-D-glutamyl-meso-2,6-diaminopimeloyl-D-alanyl-D-alanine => H+ + Undecaprenyl-diphospho-N-acetylmuramoyl-(N-acetylglucosamine)-L-ala-D-glu-meso-2,6-diaminopimeloyl-D-ala-D-ala + UDP | cytosol | 2.4.1.227 | WP_046329461.1 | -
Fatty-acid-CoA ligase (dodecanoate transport via vectoral Co-A coupling) | ATP [cytosol] + CoA [cytosol] + Dodecanoate (n-C12:0) [periplasm] + H+ [periplasm] => AMP [cytosol] + Dodecanoyl-CoA (n-C12:0CoA) [cytosol] + H+ [cytosol] + Diphosphate [cytosol] | several | - | WP_046329607.1 or WP_046330026.1 or WP_046330598.1 | -
Fatty-acid-CoA ligase (tetradecanoate transport via vectoral Co-A coupling) | ATP [cytosol] + CoA [cytosol] + H+ [periplasm] + Tetradecanoate (n-C14:0) [periplasm] => AMP [cytosol] + H+ [cytosol] + Diphosphate [cytosol] + Tetradecanoyl-CoA (n-C14:0CoA) [cytosol] | several | - | WP_046329607.1 or WP_046330026.1 or WP_046330598.1 | -
Fatty-acid-CoA ligase (tetradecenoate transport via vectoral Co-A coupling) | ATP [cytosol] + CoA [cytosol] + H+ [periplasm] + Tetradecenoate (n-C14:1) [periplasm] => AMP [cytosol] + H+ [cytosol] + Diphosphate [cytosol] + Tetradecenoyl-CoA (n-C14:1CoA) [cytosol] | several | - | WP_046329607.1 or WP_046330026.1 or WP_046330598.1 | -
Fatty-acid-CoA ligase (hexadecanoate transport via vectoral Co-A coupling) | ATP [cytosol] + CoA [cytosol] + H+ [periplasm] + Hexadecanoate (n-C16:0) [periplasm] => AMP [cytosol] + H+ [cytosol] + Palmitoyl-CoA (n-C16:0CoA) [cytosol] + Diphosphate [cytosol] | several | - | WP_046329607.1 or WP_046330026.1 or WP_046330598.1 | -
Fatty-acid-CoA ligase (hexadecenoate transport via vectoral Co-A coupling) | ATP [cytosol] + CoA [cytosol] + H+ [periplasm] + Hexadecenoate (n-C16:1) [periplasm] => AMP [cytosol] + H+ [cytosol] + Hexadecenoyl-CoA (n-C16:1CoA) [cytosol] + Diphosphate [cytosol] | several | - | WP_046329607.1 or WP_046330026.1 or WP_046330598.1 | -
Fatty-acid-CoA ligase (octadecanoate transport via vectoral Co-A coupling) | ATP [cytosol] + CoA [cytosol] + H+ [periplasm] + Octadecanoate (n-C18:0) [periplasm] => AMP [cytosol] + H+ [cytosol] + Diphosphate [cytosol] + Stearoyl-CoA (n-C18:0CoA) [cytosol] | several | - | WP_046329607.1 or WP_046330026.1 or WP_046330598.1 | -
Fatty-acid-CoA ligase (octadecenoate transport via vectoral Co-A coupling) | ATP [cytosol] + CoA [cytosol] + H+ [periplasm] + Octadecenoate (n-C18:1) [periplasm] => AMP [cytosol] + H+ [cytosol] + Octadecenoyl-CoA (n-C18:1CoA) [cytosol] + Diphosphate [cytosol] | several | - | WP_046329607.1 or WP_046330026.1 or WP_046330598.1 | -
Fatty-acid-CoA ligase (hexanoate transport via vectoral Co-A coupling) | ATP [cytosol] + CoA [cytosol] + H+ [periplasm] + Hexanoate (n-C6:0) [periplasm] => AMP [cytosol] + H+ [cytosol] + Hexanoyl-CoA (n-C6:0CoA) [cytosol] + Diphosphate [cytosol] | several | - | WP_046329607.1 or WP_046330026.1 or WP_046330598.1 | -
Glucosamine-1-phosphate N-acetyltransferase | Acetyl-CoA + D-Glucosamine 1-phosphate => N-Acetyl-D-glucosamine 1-phosphate + CoA + H+ | cytosol | 2.3.1.157 | WP_046330949.1 | -
UDP-N-acetylglucosamine diphosphorylase | N-Acetyl-D-glucosamine 1-phosphate + H+ + UTP => Diphosphate + UDP-N-acetyl-D-glucosamine | cytosol | 2.7.7.23 | WP_046330949.1 | -
UDP-N-acetylglucosamine 1-carboxyvinyltransferase | Phosphoenolpyruvate + UDP-N-acetyl-D-glucosamine => Phosphate + UDP-N-acetyl-3-O-(1-carboxyvinyl)-D-glucosamine | cytosol | 2.5.1.7 | WP_046329412.1 | -
UDP-N-acetylenolpyruvoylglucosamine reductase | H+ + NADPH + UDP-N-acetyl-3-O-(1-carboxyvinyl)-D-glucosamine => NADP+ + UDP-N-acetylmuramate | cytosol | 1.3.1.98 | WP_046329569.1 | -
UDP-N-acetylmuramoyl-L-alanine synthetase | L-Alanine + ATP + UDP-N-acetylmuramate => ADP + H+ + Phosphate + UDP-N-acetylmuramoyl-L-alanine | cytosol | 6.3.2.8 | WP_046329462.1 | -
UDP-N-acetylmuramoyl-L-alanyl-D-glutamate synthetase | ATP + D-Glutamate + UDP-N-acetylmuramoyl-L-alanine => ADP + H+ + Phosphate + UDP-N-acetylmuramoyl-L-alanyl-D-glutamate | cytosol | 6.3.2.9 | WP_082091857.1 | -
UDP-N-acetylmuramoyl-L-alanyl-D-glutamyl-meso-2,6-diaminopimelate synthetase | Meso-2,6-Diaminoheptanedioate + ATP + UDP-N-acetylmuramoyl-L-alanyl-D-glutamate => ADP + H+ + Phosphate + UDP-N-acetylmuramoyl-L-alanyl-D-gamma-glutamyl-meso-2,6-diaminopimelate | cytosol | 6.3.2.13 | WP_082091944.1 | -
Alpha-D-glucose cytidylyltransferase | CTP + D-Glucose 1-phosphate + H+ <=> Diphosphate + CDP-glucose | cytosol | 2.7.7.33 | WP_046330054.1 | -
CDP glucose 4 6 dehydratase | CDP-glucose => H2O + CDP-4-dehydro-6-deoxy-D-glucose | cytosol | 4.2.1.45 | - | -
CDP 4 dehydro 6 deoxyglucose reductase | H+ + NADH + CDP-4-dehydro-6-deoxy-D-glucose => H2O + NAD+ + CDP-4-dehydro-3-6-dideoxy-D-glucose | cytosol | - | - | -
CDP abequose synthase | H+ + NADH + CDP-4-dehydro-3-6-dideoxy-D-glucose => NAD+ + CDP-abequose | cytosol | - | - | -
Abequosyl transferase | CDP-abequose + Undecaprenyl diphosphate galactose-rhamnose-mannose => CDP + H+ + Undecaprenyl diphosphate galactose-rhamnose-mannose-abequose | cytosol | - | - | -
O-antigen Acetyl-Transferase | Acetyl-CoA + Undecaprenyl diphosphate galactose-rhamnose-mannose-abequose => CoA + Undecaprenyl diphosphate galactose-rhamnose-mannose-abequose-acetyl | cytosol | - | - | -
Glucose-1-phosphate thymidylyltransferase | DTTP + D-Glucose 1-phosphate + H+ => DTDPglucose + Diphosphate | cytosol | 2.7.7.24 | WP_046330054.1 or WP_046331058.1 | -
DTDPglucose 4,6-dehydratase | DTDPglucose => DTDP-4-dehydro-6-deoxy-D-glucose + H2O | cytosol | 4.2.1.46 | WP_046329536.1 | -
DTDP-4-dehydrorhamnose 3,5-epimerase | DTDP-4-dehydro-6-deoxy-D-glucose => DTDP-4-dehydro-6-deoxy-L-mannose | cytosol | 5.1.3.13 | WP_046331059.1 | -
DTDP-4-dehydrorhamnose reductase | DTDP-4-dehydro-6-deoxy-L-mannose + H+ + NADPH => DTDP-L-rhamnose + NADP+ | cytosol | 1.1.1.133 | WP_046329537.1 or WP_082091868.1 | -
Rhamnosyl transferase | DTDP-L-rhamnose + Undecaprenyl diphosphate galactose => DTDP + H+ + Undecaprenyl diphosphate galactose-rhamnose | cytosol | - | - | -
Mannosyl transferase | GDP-D-mannose + Undecaprenyl diphosphate galactose-rhamnose => GDP + H+ + Undecaprenyl diphosphate galactose-rhamnose-mannose | cytosol | - | - | -
UTP-glucose-1-phosphate uridylyltransferase (irreversible) | D-Glucose 1-phosphate + H+ + UTP => Diphosphate + UDPglucose | cytosol | 2.7.7.9 | WP_046330722.1 | -
UDPglucose 6-dehydrogenase | H2O + 2 NAD+ + UDPglucose => 3 H+ + 2 NADH + UDP-D-glucuronate | cytosol | 1.1.1.22 | WP_046330606.1 | -
Glutamine-fructose-6-phosphate transaminase | D-Fructose 6-phosphate + L-Glutamine => D-Glucosamine 6-phosphate + L-Glutamate | cytosol | 2.6.1.16 | WP_046330948.1 | -
Phosphoglucosamine mutase | D-Glucosamine 1-phosphate <=> D-Glucosamine 6-phosphate | cytosol | 5.4.2.10 | WP_046329976.1 | -
Glutamate racemase | D-Glutamate <=> L-Glutamate | cytosol | 5.1.1.3 | WP_046329896.1 | -
Mannose-1-phosphate guanylyltransferase (GDP) | GDP + H+ + D-Mannose 1-phosphate => GDP-D-mannose + Phosphate | cytosol | 2.7.7.22 | WP_046329576.1 or WP_046330844.1 | -
GDP-mannose mannosyl hydrolase | GDP-D-mannose + H2O => GDP + H+ + D-Mannose | cytosol | - | WP_046330058.1 | -
Myo-inositol 1-phosphatase | H2O + 1D-myo-Inositol 1-phosphate => Myo-Inositol + Phosphate | cytosol | 3.1.3.25 | WP_046331170.1 | -
Undecaprenyl-diphosphatase | H2O + Undecaprenyl diphosphate => H+ + Phosphate + Undecaprenyl phosphate | cytosol | - | WP_046329539.1 | -
Undecaprenol-phosphate galactosephosphotransferase | 2 H+ + Undecaprenyl phosphate + UDPgalactose => UMP + Undecaprenyl diphosphate galactose | cytosol | - | - | -

Subsystem: Cell Envelope Biosynthesis